One subsystem of KBase model GCF_000764555.1, a genome-scale metabolic model of Candidatus Francisella endociliophora: 12 reactions and 8 genes.
The model file names no subsystems; reactions are grouped by the subsystem or pathway that their identifiers have in BiGG, VMH, KEGG or MetaCyc, so a group may be only a fragment of its pathway.

reaction | equation | compartment | EC | gene rule | PMID
dimethyallyl diphosphate:NADP+ oxidoreductase | NADPH + H+ + 1-Hydroxy-2-methyl-2-butenyl 4-diphosphate → H2O + NADP + DMAPP | cytosol | 1.17.1.2 | QI37_RS04780 | -
Dimethylallyl-diphosphate:isopentenyl-diphosphate | Isopentenyldiphosphate + DMAPP → PPi + H+ + Geranyldiphosphate | cytosol | 2.5.1.1 | QI37_RS08280 and QI37_RS00730 | -
Geranyl-diphosphate:isopentenyl-diphosphate geranyltrans-transferase | Isopentenyldiphosphate + Geranyldiphosphate → PPi + H+ + Farnesyldiphosphate | cytosol | 2.5.1.10 | QI37_RS08280 and QI37_RS00730 | -
trans,trans-Farnesyl-diphosphate:isopentenyl-diphosphate farnesyltranstransferase | Isopentenyldiphosphate + Farnesyldiphosphate → PPi + H+ + Geranylgeranyl diphosphate | cytosol | 2.5.1.29 | QI37_RS00730 | -
Undecaprenyl diphosphate synthase | 8 Isopentenyldiphosphate + Farnesyldiphosphate ⇌ 8 PPi + 8 H+ + Bactoprenyl diphosphate | cytosol | 2.5.1.31 | QI37_RS07405 | -
1-Deoxy-D-xylulose-5-phosphate isomeroreductase | NADP + 2-C-methyl-D-erythritol4-phosphate ⇌ NADPH + H+ + 1-deoxy-D-xylulose5-phosphate | cytosol | 1.1.1.267 | QI37_RS08220 | -
1-hydroxy-2-methyl-2-(E)-butenyl 4-diphosphate reductase (dmpp) | NADH + H+ + 1-Hydroxy-2-methyl-2-butenyl 4-diphosphate → H2O + NAD + DMAPP | cytosol | 1.17.1.2 | QI37_RS04780 | -
isopentenyl-diphosphate:NAD+ oxidoreductase | NADH + H+ + 1-Hydroxy-2-methyl-2-butenyl 4-diphosphate → H2O + NAD + Isopentenyldiphosphate | cytosol | 1.17.1.2 | QI37_RS04780 | -
CTP: 2-C-Methyl-D-erythritol 4-phosphate cytidylyltransferase | CTP + 2-C-methyl-D-erythritol4-phosphate ⇌ PPi + 4--cytidine5-diphospho-2-C-methyl-D-erythritol | cytosol | 2.7.7.60 | QI37_RS09495 | -
ATP:4-(Cytidine 5'-diphospho)-2-C-methyl-D-erythritol 2-phosphotransferase | ATP + 4--cytidine5-diphospho-2-C-methyl-D-erythritol ⇌ ADP + H+ + 2-phospho-4--cytidine5-diphospho-2-C-methyl-D-erythritol | cytosol | 2.7.1.148 | QI37_RS06925 | -
2-Phospho-4-(cytidine 5'-diphospho)-2-C-methyl-D-erythritol CMP-lyase (cyclizing) | 2-phospho-4--cytidine5-diphospho-2-C-methyl-D-erythritol ⇌ CMP + 2-C-methyl-D-erythritol2-4-cyclodiphosphate | cytosol | 4.6.1.12 | QI37_RS09415 | -
isopentenyl-diphosphate:NAD(P)+ oxidoreductase | NADPH + H+ + 1-Hydroxy-2-methyl-2-butenyl 4-diphosphate → H2O + NADP + Isopentenyldiphosphate | cytosol | 1.17.1.2 | QI37_RS04780 | -

Genes: QI37_RS04780, QI37_RS00730, QI37_RS08220, QI37_RS09415, QI37_RS06925, QI37_RS09495, QI37_RS08280, QI37_RS07405

Subsystem: Terpenoid backbone biosynthesis